Pathway: Tyrosine metabolism - Mycolicibacterium pallens
KEGG pathway mpae00350
Organism: Mycolicibacterium pallens (Prokaryotes > Bacteria > Actinomycetota > Mycolicibacterium)
Genes are placed on KEGG's reference pathway by orthology. The organism may not use every step.
Class: Metabolism > Amino acid metabolism

[Reactions]
* L-Tyrosine <=> 3-(4-Hydroxyphenyl)pyruvate. L-Tyrosine + 2-Oxoglutarate <=> 3-(4-Hydroxyphenyl)pyruvate + L-Glutamate (R00734, EC 2.6.1.9). Catalysed by histidinol-phosphate aminotransferase: K0O64_05360, K0O64_13820, hisC (K0O64_27975).
* Homogentisate => 4-Maleylacetoacetate. Homogentisate + Oxygen <=> 4-Maleylacetoacetate (R02519, EC 1.13.11.5). Catalysed by homogentisate 1,2-dioxygenase: K0O64_08335.
* 3,4-Dihydroxyphenylacetate => Homovanillate. S-Adenosyl-L-methionine + 3,4-Dihydroxyphenylacetate <=> S-Adenosyl-L-homocysteine + Homovanillate (R03304, EC 2.1.1.6). Catalysed by catechol O-methyltransferase: K0O64_23435.
* Tyramine => 4-Hydroxyphenylacetaldehyde. Tyramine + H2O + Oxygen <=> 4-Hydroxyphenylacetaldehyde + Ammonia + Hydrogen peroxide (R02382, EC 1.4.3.21, 1.4.3.4). Catalysed by monoamine oxidase: K0O64_08165, K0O64_19845, K0O64_27165; primary-amine oxidase: K0O64_10565.
* Succinate semialdehyde => Succinate. Succinate semialdehyde + NAD+ + H2O <=> Succinate + NADH + H+ (R00713, EC 1.2.1.16). Catalysed by succinate-semialdehyde dehydrogenase / glutarate-semialdehyde dehydrogenase: K0O64_01885, K0O64_23805.
* Succinate semialdehyde => Succinate. Succinate semialdehyde + NADP+ + H2O <=> Succinate + NADPH + H+ (R00714, EC 1.2.1.16, 1.2.1.79). Catalysed by succinate-semialdehyde dehydrogenase / glutarate-semialdehyde dehydrogenase: K0O64_01885, K0O64_23805.
* Dopamine => 3,4-Dihydroxyphenylacetaldehyde. Dopamine + H2O + Oxygen <=> 3,4-Dihydroxyphenylacetaldehyde + Ammonia + Hydrogen peroxide (R04300, EC 1.4.3.21, 1.4.3.4). Catalysed by monoamine oxidase: K0O64_08165, K0O64_19845, K0O64_27165; primary-amine oxidase: K0O64_10565.
* Dopamine => 3-Methoxytyramine. S-Adenosyl-L-methionine + Dopamine <=> S-Adenosyl-L-homocysteine + 3-Methoxytyramine (R04301, EC 2.1.1.6). Catalysed by catechol O-methyltransferase: K0O64_23435.
* 3-Methoxytyramine => 3-Methoxy-4-hydroxyphenylacetaldehyde. 3-Methoxytyramine + H2O + Oxygen <=> 3-Methoxy-4-hydroxyphenylacetaldehyde + Hydrogen peroxide + Ammonia (R04890, EC 1.4.3.4). Catalysed by monoamine oxidase: K0O64_08165, K0O64_19845, K0O64_27165.
* L-Noradrenaline => 3,4-Dihydroxymandelaldehyde. L-Noradrenaline + H2O + Oxygen <=> 3,4-Dihydroxymandelaldehyde + Ammonia + Hydrogen peroxide (R02532, EC 1.4.3.4). Catalysed by monoamine oxidase: K0O64_08165, K0O64_19845, K0O64_27165.
* 3,4-Dihydroxymandelate <=> 3-Methoxy-4-hydroxymandelate. S-Adenosyl-L-methionine + 3,4-Dihydroxymandelate <=> S-Adenosyl-L-homocysteine + 3-Methoxy-4-hydroxymandelate (R04887, EC 2.1.1.6). Catalysed by catechol O-methyltransferase: K0O64_23435.
* L-Noradrenaline => L-Normetanephrine. S-Adenosyl-L-methionine + L-Noradrenaline <=> S-Adenosyl-L-homocysteine + L-Normetanephrine (R02534, EC 2.1.1.6). Catalysed by catechol O-methyltransferase: K0O64_23435.
* L-Normetanephrine => 3-Methoxy-4-hydroxyphenylglycolaldehyde. L-Normetanephrine + H2O + Oxygen <=> 3-Methoxy-4-hydroxyphenylglycolaldehyde + Ammonia + Hydrogen peroxide (R04893, EC 1.4.3.4). Catalysed by monoamine oxidase: K0O64_08165, K0O64_19845, K0O64_27165.
* L-Adrenaline => 3,4-Dihydroxymandelaldehyde. L-Adrenaline + H2O + Oxygen <=> 3,4-Dihydroxymandelaldehyde + Methylamine + Hydrogen peroxide (R02919, EC 1.4.3.4). Catalysed by monoamine oxidase: K0O64_08165, K0O64_19845, K0O64_27165.
* L-Adrenaline => L-Metanephrine. S-Adenosyl-L-methionine + L-Adrenaline <=> S-Adenosyl-L-homocysteine + L-Metanephrine (R02920, EC 2.1.1.6). Catalysed by catechol O-methyltransferase: K0O64_23435.
* L-Metanephrine => 3-Methoxy-4-hydroxyphenylglycolaldehyde. L-Metanephrine + H2O + Oxygen <=> 3-Methoxy-4-hydroxyphenylglycolaldehyde + Hydrogen peroxide + Methylamine (R04894, EC 1.4.3.4). Catalysed by monoamine oxidase: K0O64_08165, K0O64_19845, K0O64_27165.
* 3,4-Dihydroxyphenylethyleneglycol <=> 3,4-Dihydroxymandelaldehyde. 3,4-Dihydroxyphenylethyleneglycol + NAD+ <=> 3,4-Dihydroxymandelaldehyde + NADH + H+ (R04880, EC 1.1.1.1). Catalysed by S-(hydroxymethyl)glutathione dehydrogenase / alcohol dehydrogenase: K0O64_25455; alcohol dehydrogenase, propanol-preferring: K0O64_16035, adhP (K0O64_24485).
* 3,4-Dihydroxyphenylethyleneglycol => 3-Methoxy-4-hydroxyphenylethyleneglycol. S-Adenosyl-L-methionine + 3,4-Dihydroxyphenylethyleneglycol <=> S-Adenosyl-L-homocysteine + 3-Methoxy-4-hydroxyphenylethyleneglycol (R04881, EC 2.1.1.6). Catalysed by catechol O-methyltransferase: K0O64_23435.
